Acylcarnitine 3-hydroxynona-4,6-dienoylcarnitine (SMP0123441, PW124897)

Organism: Homo sapiens
Category: Metabolic

Description
3-hydroxynona-4,6-dienoylcarnitine is an acylcarnitine. The general role of acylcarnitines is to transport acyl-groups, organic acids and fatty acids, from the cytoplasm into the mitochondria so that they can be broken down to produce energy. As part of this process, 3-hydroxynona-4,6-dienoic acid is first transported into the cell via the long-chain fatty acid transport protein 1 (FATP1). Once inside the cell it undergoes a reaction to form an acyl-CoA derivative called 3-hydroxynona-4,6-dienoyl-CoA. This reaction is facilitated by the long-chain fatty-acid CoA ligase 1 protein, which adds a CoA moiety to appropriate acyl groups. Many acyl-CoA groups will then further react with other zwitterionic compounds such as carnitine (to form acylcarnitines) and amino acids (to form acyl amides). The carnitine needed to form acylcarnitines inside the cell is transported into the cell by the organic cation/carnitine transporter 2. In forming an acylcarnitine derivative, 3-hydroxynona-4,6-dienoyl-CoA reacts with L-carnitine to form 3-hydroxynona-4,6-dienoylcarnitine. This reaction is catalyzed by carnitine O-palmitoyltransferase. This enzyme resides in the mitochondrial outer membrane. While this reaction takes place, the 3-hydroxynona-4,6-dienoylcarnitine is moved into the mitochondrial intermembrane space. Following the reaction, the newly synthesized acylcarnitine is transported into the mitochondrial matrix by a mitochondrial carnitine/acylcarnitine carrier protein found in the mitochondrial inner membrane. Once in the matrix, 3-hydroxynona-4,6-dienoylcarnitine can react with the carnitine O-palmitoyltransferase 2 enzyme found in the mitochondrial inner membrane to once again form 3-hydroxynona-4,6-dienoyl-CoA and L-carnitine. 3-hydroxynona-4,6-dienoyl-CoA then enters into the mitochondrial beta-oxidation pathway to form aceytl-CoA. Acetyl-CoA can go on to enter the TCA cycle, or it can react with L-carnitine to form L-acetylcarnitine in a reaction catalyzed by Carnitine O-acetyltransferase. This reaction can occur in both directions, and L-acetylcarnitine and CoA can react to form acetyl-CoA and L-carnitine in certain circumstances. Finally, acetyl-CoA in the cytosol can be catalyzed by acetyl-CoA carboxylase 1 to form malonyl-CoA, which inhibits the action of carnitine O-palmitoyltransferase 1, thereby preventing 3-hydroxynona-4,6-dienoylcarnitine from forming and thereby preventing it from being transported into the mitochondria.

Reactions among these elements
1. Malonyl-CoA => Acetyl-CoA + Carbon dioxide; catalysed by Malonyl-CoA decarboxylase, mitochondrial (MLYCD)
2. Acetyl-CoA + L-Carnitine <=> L-Acetylcarnitine + Coenzyme A; catalysed by Carnitine O-acetyltransferase (CRAT)
3. L-Acetylcarnitine + L-Carnitine => Acetyl-CoA + Coenzyme A; catalysed by Carnitine O-acetyltransferase (CRAT)
4. Acetyl-CoA => Malonyl-CoA; catalysed by Acetyl-CoA carboxylase 1 (ACACA)

Proteins
Carnitine O-palmitoyltransferase 1, liver isoform (CPT1A, P50416); Long-chain fatty acid transport protein 1 (SLC27A1, Q6PCB7); Mitochondrial carnitine/acylcarnitine carrier protein (SLC25A20, O43772); Long-chain-fatty-acid--CoA ligase 1 (ACSL1, P33121); Acetyl-CoA carboxylase 1 (ACACA, Q13085); Malonyl-CoA decarboxylase, mitochondrial (MLYCD, O95822); Carnitine O-palmitoyltransferase 2, mitochondrial (CPT2, P23786); Carnitine O-acetyltransferase (CRAT, P43155); Transporter

Genes in the diagram
SLC22A5

Compounds and other labels in the diagram
Acetyl-CoA; Adenosine monophosphate; Adenosine triphosphate; Biotin; Carbon dioxide; Coenzyme A; Fatty Acids; L-Acetylcarnitine; L-Carnitine; Magnesium; Malonyl-CoA; Manganese; Pyrophosphate

References
PMID 1607358, PMID 8584017, PMID 14702039, PMID 12189492, PMID 7892212